PpGpp biosynthesis in Adlercreutzia equolifaciens subsp. celatus DSM 18785

Class: Purine metabolism. Proteins placed by automatic annotation (unreviewed entries).

Sub-pathway: ppGpp from GTP
Step 1 of 2: GTP diphosphokinase (EC 2.7.6.5). Genes: DMP10_06080 (A0A3N0ATJ4)
  GTP + ATP = guanosine 3'-diphosphate 5'-triphosphate + AMP [RHEA:22088]
